Organism: Dickeya aquatica. Proteins placed by automatic annotation (unreviewed entries).

Sub-pathway: GMP from XMP (L-Gln route)
Step 1 of 1: GMP synthase (glutamine-hydrolyzing) (EC 6.3.5.2). Genes: guaA (DAQ1742_01117, A0A375A8A7)
  XMP + L-glutamine + ATP + H2O = GMP + L-glutamate + AMP + diphosphate + 2 H(+) [RHEA:11680]

Pathway: GMP biosynthesis (purine metabolism) in Dickeya aquatica.
